NAD(+) biosynthesis in Kribbella albertanoniae

Class: Cofactor biosynthesis. Proteins placed by automatic annotation (unreviewed entries).

Sub-pathway: iminoaspartate from L-aspartate (oxidase route)
Step 1 of 1: L-aspartate oxidase (EC 1.4.3.16). Genes: E1261_03525 (A0A4R4QGP6)
  L-aspartate + O2 = iminosuccinate + H2O2 [RHEA:25876]

Sub-pathway: nicotinate D-ribonucleotide from nicotinate
Step 1 of 1: nicotinate phosphoribosyltransferase (EC 6.3.4.21). Genes: E1261_33170 (A0A4R4PHS0)
  5-phospho-alpha-D-ribose 1-diphosphate + nicotinate + ATP + H2O = nicotinate beta-D-ribonucleotide + ADP + phosphate + diphosphate [RHEA:36163]

Sub-pathway: quinolinate from L-kynurenine
Step 1 of 3: kynurenine 3-monooxygenase (EC 1.14.13.9). Genes: kmo (E1261_24255, A0A4V2XQC0)
  L-kynurenine + NADPH + O2 + H(+) = 3-hydroxy-L-kynurenine + NADP(+) + H2O [RHEA:20545]
Step 2 of 3: kynureninase (EC 3.7.1.3). Genes: kynU (E1261_24250, A0A4R4PST6)
  L-kynurenine + H2O = anthranilate + L-alanine + H(+) [RHEA:16813]
  3-hydroxy-L-kynurenine + H2O = 3-hydroxyanthranilate + L-alanine + H(+) [RHEA:25143]
Step 3 of 3: 3-hydroxyanthranilate 3,4-dioxygenase (EC 1.13.11.6). Genes: nbaC (E1261_24270, A0A4R4PSU3)
  3-hydroxyanthranilate + O2 = (2Z,4Z)-2-amino-3-carboxymuconate 6-semialdehyde [RHEA:17953]

Sub-pathway: quinolinate from iminoaspartate
Step 1 of 1: quinolinate synthase (EC 2.5.1.72). Genes: nadA (E1261_39695, A0A4R4P1A2)
  iminosuccinate + dihydroxyacetone phosphate = quinolinate + phosphate + 2 H2O + H(+) [RHEA:25888]

Sub-pathway: nicotinate D-ribonucleotide from quinolinate
Step 1 of 1: nicotinate-nucleotide diphosphorylase (carboxylating) (EC 2.4.2.19). Genes: E1261_03520 (A0A4R4QFY5)
  nicotinate beta-D-ribonucleotide + CO2 + diphosphate = quinolinate + 5-phospho-alpha-D-ribose 1-diphosphate + 2 H(+) [RHEA:12733]

Sub-pathway: deamido-NAD(+) from nicotinate D-ribonucleotide
Step 1 of 1: nicotinate-nucleotide adenylyltransferase (EC 2.7.7.18). Genes: nadD (E1261_10170, A0A4R4Q9L5)
  nicotinate beta-D-ribonucleotide + ATP + H(+) = deamido-NAD(+) + diphosphate [RHEA:22860]

Sub-pathway: NAD(+) from deamido-NAD(+) (L-Gln route)
Step 1 of 1: NAD(+) synthase (glutamine-hydrolyzing) (EC 6.3.5.1). Genes: nadE (E1261_43175, A0A4R4P1B9)
  deamido-NAD(+) + L-glutamine + ATP + H2O = L-glutamate + AMP + diphosphate + NAD(+) + H(+) [RHEA:24384]

Sub-pathway: NAD(+) from deamido-NAD(+) (ammonia route)
Step 1 of 1: NAD(+) synthase (EC 6.3.1.5). Genes: nadE (E1261_24975, A0A4R4PRM9)
  deamido-NAD(+) + NH4(+) + ATP = AMP + diphosphate + NAD(+) + H(+) [RHEA:21188]

Not placed at a step:
Other members. Genes: nadA (E1261_14880, A0A4V2XRG6)
